Organism: Rattus norvegicus (translated from human by orthology)
Evidence: text mining, prediction, high-throughput screens or automatic expansion of pathway diagrams; not curated as such by hand

Text-mined or predicted regulation:
Transcription factors without a cited paper, each regulates transcription of [this gene product]: A0A8I5ZPH2 [ReMap, DoRothEA confidence D]; E2f4, Ets1, Mitf, Tfap2c [PAZAR, DoRothEA confidence D]; Maff [ENCODE-proximal]

Target: A0A8I5ZJ57
Identifier: A0A8I5ZJ57